Molybdopterin biosynthesis in Pachysolen tannophilus NRRL Y-2460

Class: Cofactor biosynthesis. Proteins placed by automatic annotation (unreviewed entries).

Member: molybdopterin molybdotransferase (EC 2.10.1.1); molybdopterin adenylyltransferase (EC 2.7.7.75). Genes: PACTADRAFT_48588 (A0A1E4TYG9)
  adenylyl-molybdopterin + molybdate = Mo-molybdopterin + AMP + H(+) [RHEA:35047]
  molybdopterin + ATP + H(+) = adenylyl-molybdopterin + diphosphate [RHEA:31331]
Member: cyclic pyranopterin monophosphate synthase (EC 4.6.1.17); GTP 3',8-cyclase (EC 4.1.99.22). Genes: PACTADRAFT_57125 (A0A1E4TX21)
  (8S)-3',8-cyclo-7,8-dihydroguanosine 5'-triphosphate = cyclic pyranopterin phosphate + diphosphate [RHEA:49580]
  GTP + AH2 + S-adenosyl-L-methionine = (8S)-3',8-cyclo-7,8-dihydroguanosine 5'-triphosphate + 5'-deoxyadenosine + L-methionine + A + H(+) [RHEA:49576]
